One subsystem of EMBL GEMs Prevotella stercorea DSM 18206, a genome-scale metabolic model of Prevotella stercorea DSM 18206: 12 reactions and 10 genes.
The model file names no subsystems; reactions are grouped by the subsystem or pathway that their identifiers have in BiGG, VMH, KEGG or MetaCyc, so a group may be only a fragment of its pathway.

- L-Aspartate + ATP ⇌ 4-Phospho-L-aspartate + ADP in the cytosol. Aspartate kinase (EC 2.7.2.4), encoded by HMPREF0673_RS06270 [WP_007899600_1] or thrA [WP_040596136_1].
- L-Aspartate 4-semialdehyde + NADP+ + Phosphate ⇌ 4-Phospho-L-aspartate + H+ + NADPH in the cytosol. Aspartate-semialdehyde dehydrogenase (EC 1.2.1.11), encoded by HMPREF0673_RS06885 [WP_007899975_1].
- L-Allo-threonine + NADP+ ⇌ L-2-Amino-3-oxobutanoate + H+ + NADPH in the cytosol. L-allo-threonine dehydrogenase (EC 1.1.1.381), encoded by HMPREF0673_RS02805 [WP_007897643_1] or WP_007901447.1.
- L-Homoserine + NADP+ ⇌ L-Aspartate 4-semialdehyde + H+ + NADPH in the cytosol. Homoserine dehydrogenase (NADPH) (EC 1.1.1.3), encoded by thrA [WP_040596136_1].
- L-Aspartate 4-semialdehyde + Pyruvate → 2,3-Dihydrodipicolinate + H+ + 2 H2O in the cytosol. Dihydrodipicolinate synthase, encoded by dapA [WP_007900100_1].
- 2,3-Dihydrodipicolinate + H+ + NADPH → NADP+ + 2,3,4,5-Tetrahydrodipicolinate in the cytosol. Dihydrodipicolinate reductase (NADPH) (EC 1.3.1.26), encoded by dapB [WP_007899691_1].
- H2O + Succinyl-CoA + 2,3,4,5-Tetrahydrodipicolinate → CoA + N-Succinyl-2-L-amino-6-oxoheptanedioate in the cytosol. Tetrahydrodipicolinate succinylase (EC 2.3.1.117), encoded by HMPREF0673_RS05160 [WP_007898986_1].
- 2-Oxoglutarate + N-Succinyl-LL-2,6-diaminoheptanedioate ⇌ L-Glutamate + N-Succinyl-2-L-amino-6-oxoheptanedioate in the cytosol. Succinyldiaminopimelate transaminase (EC 2.6.1.17), no gene assigned.
- H2O + N-Succinyl-LL-2,6-diaminoheptanedioate → LL-2,6-Diaminoheptanedioate + Succinate in the cytosol. Succinyl-diaminopimelate desuccinylase (EC 3.5.1.18), no gene assigned.
- LL-2,6-Diaminoheptanedioate ⇌ Meso-2,6-Diaminoheptanedioate in the cytosol. Diaminopimelate epimerase (EC 5.1.1.7), encoded by dapF [WP_007899428_1].
- Meso-2,6-Diaminoheptanedioate + H+ → CO2 + L-Lysine in the cytosol. Diaminopimelate decarboxylase (EC 4.1.1.20), encoded by lysA [WP_007899601_1].
- H2O + O-Phospho-L-homoserine → Phosphate + L-Threonine in the cytosol. Threonine synthase (EC 4.2.3.1), no gene assigned.

Genes: HMPREF0673_RS06885, HMPREF0673_RS06270, thrA, HMPREF0673_RS02805, WP_007901447.1, lysA, dapF, dapB, dapA, HMPREF0673_RS05160

Subsystem: Threonine and Lysine Metabolism